A KEGG organism pathway
Organism: Nocardioides seonyuensis (Prokaryotes > Bacteria > Actinomycetota > Nocardioides)
Projected from a reference pathway through KEGG orthologs, so not all of it need apply to this organism.
Only part of this genome's gene assignments is listed here.

Reactions
* Acetyl phosphate <=> Acetate. ATP + Acetate <=> ADP + Acetyl phosphate (R00315, EC 2.7.2.1). Catalysed by acetate kinase: EXE58_10190.
* 2-Oxoglutarate + Taurine => L-Glutamate + Sulfoacetaldehyde. Taurine + 2-Oxoglutarate <=> Sulfoacetaldehyde + L-Glutamate (R01684, EC 2.6.1.55). Catalysed by taurine---2-oxoglutarate transaminase: EXE58_07290.
* L-Glutamate => 2-Oxoglutarate. L-Glutamate + NAD+ + H2O <=> 2-Oxoglutarate + Ammonia + NADH + H+ (R00243, EC 1.4.1.2). Catalysed by glutamate dehydrogenase: EXE58_02465.
* Taurine => 5-L-Glutamyl-taurine. (5-L-Glutamyl)-peptide + Taurine <=> Peptide + 5-L-Glutamyl-taurine (R01687, EC 2.3.2.2). Catalysed by gamma-glutamyltranspeptidase / glutathione hydrolase: ggt (EXE58_11665).
* L-Alanine <=> Pyruvate. L-Alanine + NAD+ + H2O <=> Pyruvate + Ammonia + NADH + H+ (R00396, EC 1.4.1.1). Catalysed by alanine dehydrogenase: ald (EXE58_18690).

This pathway is Taurine and hypotaurine metabolism - Nocardioides seonyuensis.
KEGG pathway nsn00430
Class: Metabolism > Metabolism of other amino acids
